AMP biosynthesis via salvage pathway in Bifidobacterium hapali

Class: Purine metabolism. Proteins placed by automatic annotation (unreviewed entries).

Sub-pathway: AMP from ADP
Step 1 of 1: adenylate kinase (EC 2.7.4.3). Genes: adk (BHAP_1700, A0A261FXG5)
  AMP + ATP = 2 ADP [RHEA:12973]

Sub-pathway: AMP from adenine
Step 1 of 1: adenine phosphoribosyltransferase (EC 2.4.2.7). Genes: apt (BHAP_2013, A0A261FUQ5)
  AMP + diphosphate = 5-phospho-alpha-D-ribose 1-diphosphate + adenine [RHEA:16609]
